Trans-cinnamate biosynthesis in Apostasia shenzhenica

Class: Phenylpropanoid metabolism. Proteins placed by automatic annotation (unreviewed entries).

Sub-pathway: trans-cinnamate from L-phenylalanine
Step 1 of 1: phenylalanine ammonia-lyase (EC 4.3.1.24); phenylalanine/tyrosine ammonia-lyase (EC 4.3.1.25). Genes: PAL (AXF42_Ash012571, A0A2H9ZT20), PAL (AXF42_Ash013917, A0A2I0AS85), PAL (AXF42_Ash018058, A0A2I0AVM4), PAL (AXF42_Ash009850, A0A2I0AXA8), PAL (AXF42_Ash005155, A0A2I0B8M3)
  L-phenylalanine = (E)-cinnamate + NH4(+) [RHEA:21384]
